# MAPK signaling pathway - Bos mutus (wild yak)
KEGG pathway bom04010
Organism: Bos mutus (wild yak) (Eukaryotes > Animals > Mammals > Artiodactyla)
Derived from the reference map by orthology, which does not show that the pathway is active here.
Class: Environmental Information Processing > Signal transduction

The mitogen-activated protein kinase (MAPK) cascade is a highly conserved module that is involved in various cellular functions, including cell proliferation, differentiation and migration. Mammals express at least four distinctly regulated groups of MAPKs, extracellular signal-related kinases (ERK)-1/2, Jun amino-terminal kinases (JNK1/2/3), p38 proteins (p38alpha/beta/gamma/delta) and ERK5, that are activated by specific MAPKKs: MEK1/2 for ERK1/2, MKK3/6 for the p38, MKK4/7 (JNKK1/2) for the JNKs, and MEK5 for ERK5. Each MAPKK, however, can be activated by more than one MAPKKK, increasing the complexity and diversity of MAPK signalling. Presumably each MAPKKK confers responsiveness to distinct stimuli. For example, activation of ERK1/2 by growth factors depends on the MAPKKK c-Raf, but other MAPKKKs may activate ERK1/2 in response to pro-inflammatory stimuli.

## Interactions and regulation (reference wiring, genes placed by orthology)
- Key: -> activation, -| inhibition, => induced expression, =| repressed expression, --- binding, -+- dissociation, ..> indirect effect, -/- lost interaction, ... state change.
- 3',5'-Cyclic AMP -> RAPGEF2; PRKACB/PRKACA
- RAPGEF2 -> HRAS group (HRAS, KRAS, NRAS, RRAS, RRAS2, MRAS, 102278591 [HRAS])
- HRAS group -> BRAF; RAF1; ARAF
- HRAS group is linked to MAP3K1 (relation type not given)
- ARAF -> MAP2K1; MAP2K2 (phosphorylation)
- MAP2K2 phosphorylates MAPK3/MAPK1
- MAPK3/MAPK1 --- LAMTOR3
- MAPK3/MAPK1 phosphorylates MAPT, STMN1/102269741 [STMN1]/102283542 [STMN1], PLA2G4A group (PLA2G4A, PLA2G4B, PLA2G4E, PLA2G4D, PLA2G4F), MKNK2/MKNK1, RPS6KA6 group (RPS6KA6, RPS6KA1, RPS6KA3, RPS6KA2), ELK1, ELK4 and the complex of MYC + MAX
- LAMTOR3 --- MAP2K1; MAP2K2
- MAP2K1 phosphorylates MAPK3/MAPK1
- RPS6KA6 group phosphorylates ATF4
- MKNK2/MKNK1 phosphorylates ATF4
- RAF1 phosphorylates MAP2K1 and MAP2K2
- BRAF phosphorylates MAP2K1 and MAP2K2
- MAP3K1 phosphorylates CHUK/IKBKB/IKBKG, MAP2K4, MAP2K1 and MAP2K2
- CHUK/IKBKB/IKBKG ..> NFKB1 group (NFKB1, NFKB2, RELA, RELB)
- MAP2K4 --- MAPK8IP3; CRKL/CRK; FLNA; ARRB2/ARRB1
- MAP2K4 phosphorylates MAPK9/MAPK10/MAPK8
- MAPK8IP3 --- MAP3K1
- MAPK9/MAPK10/MAPK8 --- MAPK8IP3; CRKL/CRK
- MAPK9/MAPK10/MAPK8 phosphorylates JUN/FOS, JUND, ELK1 and TP53
- MAPK9/MAPK10/MAPK8 -| NFATC1; NFATC3 (phosphorylation)
- PRKACB/PRKACA phosphorylates RAP1A group (RAP1A, RAP1B, 102277019 [RAP1B], 138991483 [RAP1B])
- RAP1A group -> BRAF
- Diacylglycerol -> PRKCA/PRKCB/PRKCG; PRKACB/PRKACA
- PRKCA/PRKCB/PRKCG phosphorylates HRAS group and RAF1
- CACNA1A group (CACNA1A, CACNA1B, CACNA1C, CACNA1D, CACNA1E, CACNA1F, CACNA1G, CACNA1H, CACNA1I, CACNA1S, CACNA2D1, CACNA2D2, CACNA2D3, CACNA2D4, CACNB1, CACNB2, CACNB3, CACNB4, CACNG1, CACNG2, CACNG3, CACNG4, CACNG5, CACNG6, CACNG7, CACNG8) is linked to RASGRF1/RASGRF2 and RASGRP1 group (RASGRP1, RASGRP2, RASGRP3, RASGRP4) via Calcium cation
- RASGRP1 group -> HRAS group
- RASGRF1/RASGRF2 -> HRAS group
- EGF group (EGF, TGFA, EREG, AREG, FGF1, FGF2, FGF8, FGF4, FGF3, FGF10, FGF6, FGF9, FGF20, FGF22, FGF16, FGF5, FGF17, FGF7, FGF18, FGF19, FGF21, FGF23, NGF, BDNF, NTF3, NTF4, INS, IGF1, IGF2, PDGFA, PDGFB, PDGFD, PDGFC, CSF1, KITLG, FLT3LG, VEGFA, VEGFB, PGF, VEGFD, VEGFC, HGF, ANGPT1, ANGPT2, ANGPT4, EFNA3, EFNA1, EFNA4, EFNA5, GDNF, NRTN, ARTN, PSPN) -> EGFR group (EGFR, ERBB2, ERBB3, ERBB4, FGFR1, FGFR2, FGFR3, FGFR4, NGFR, NTRK1, NTRK2, INSR, IGF1R, PDGFRA, PDGFRB, CSF1R, KIT, FLT3, FLT1, FLT4, KDR, MET, TEK, EPHA2, RET)
- GNA12/GNG12 -> RASA2
- RASA2 -| HRAS group
- SOS2/SOS1 --- GRB2
- SOS2/SOS1 -> HRAS group
- GRB2 --- EGFR group
- NF1 -| HRAS group
- RASA1 -| HRAS group
- PTPRR group (PTPRR, PTPN5, PTPN7, DUSP3) -| MAPK3/MAPK1 (dephosphorylation)
- DUSP1 group (DUSP1, DUSP2, DUSP8, DUSP7, DUSP4, DUSP16, DUSP5, DUSP6, DUSP9, DUSP10) -| MAPK3/MAPK1 (dephosphorylation)
- HSPA6 group (HSPA6, HSPA8, HSPA1L, 102278697 [HSPA1_6_8], 102278977 [HSPA1_6_8]) -| MAPK9/MAPK10/MAPK8
- PPP3CA group (PPP3CA, PPP3CB, PPP3CC, PPP3R1, PPP3R2) dephosphorylates NFATC1 and NFATC3
- the complex of SRF + ELK4 + ELK1 => FOS
- SRF --- ELK1; ELK4
- RAC1 group (RAC1, CDC42, RAC2, RAC3) -> MAP3K1; PAK1/PAK2
- PAK1/PAK2 phosphorylates MAP3K2/MAP3K3
- MAP4K4 phosphorylates MAP3K1
- MAP4K3 phosphorylates MAP3K1
- MAP3K9/MAP3K10/MAP3K21 phosphorylates MAP2K7
- MAP2K7 --- MAPK8IP3
- MAP2K7 phosphorylates MAPK9/MAPK10/MAPK8
- MAP3K8 phosphorylates MAP3K14, CHUK/IKBKB/IKBKG, MAP2K1 and MAP2K2
- MAP3K14 ..> NFKB1 group
- MAP3K14 phosphorylates CHUK/IKBKB/IKBKG
- PPM1A -| MAP2K3; MAP2K6; MAP2K7; MAP2K4 (dephosphorylation)
- MAP2K6 phosphorylates MAPK13 group (MAPK13, MAPK14, MAPK12, MAPK11)
- MAPK13 group phosphorylates ATF2, ELK1, TP53, ELK4, DDIT3, MAX, MEF2C, MAPKAPK5, MAPKAPK2/MAPKAPK3, RPS6KA5/RPS6KA4 and CDC25B
- RPS6KA5/RPS6KA4 phosphorylates ATF4
- MAPKAPK2/MAPKAPK3 phosphorylates HSPB1 and ATF4
- MAPKAPK5 phosphorylates HSPB1
- MAP2K3 phosphorylates MAPK13 group
- MAPK8IP1/MAPK8IP2 --- MAPK9/MAPK10/MAPK8; MAP2K7; MAP3K11; MAP4K1
- MAP4K1 phosphorylates MAP3K11
- MAP3K11 --- MAPK8IP3
- MAP3K11 phosphorylates MAP2K7
- DUSP2 group (DUSP2, DUSP8, DUSP7, DUSP4, DUSP16, DUSP5, DUSP9, DUSP10) -| MAPK9/MAPK10/MAPK8; MAPK13 group (dephosphorylation)
- MECOM -| MAPK9/MAPK10/MAPK8
- TNF -> TNFRSF1A
- TNFRSF1A is linked to TRADD (relation type not given)
- TRADD -> TRAF2
- TRADD -> CASP3 (indirect effect)
- CASP3 -> STK4/STK3; PAK1/PAK2; MAP3K1
- TRAF2 -> MAP4K2; MAP3K5; MAP3K1; TAB1
- TAB1 -> MAP3K7
- MAP3K7 phosphorylates MAP3K14, CHUK/IKBKB/IKBKG, MAP2K3, MAP2K6 and NLK
- MAP3K5 phosphorylates MAP2K3 and MAP2K6
- IL1A/IL1B -> IL1R1/IL1RAP
- IL1R1/IL1RAP -> MYD88
- MYD88 -> IRAK1/IRAK4
- IRAK1/IRAK4 -> TRAF6 (indirect effect)
- TRAF6 --- TAB1
- FASLG -> FAS
- FAS -> DAXX
- DAXX -> MAP3K5
- TGFB1/TGFB2/TGFB3 -> TGFBR2/TGFBR1
- TGFBR2/TGFBR1 -> DAXX
- Lipopolysaccharide -> CD14
- CD14 ..> TAB1
- MAP3K12/MAP3K13 phosphorylates MAP2K7
- MAP3K20 phosphorylates MAP2K7
- MAP3K6 phosphorylates MAP2K3 and MAP2K6
- AKT3/AKT1 -| MAP3K5; MAP2K4 (phosphorylation)
- PTPRR group -| MAPK9/MAPK10/MAPK8; MAPK13 group (dephosphorylation)
- GADD45B/GADD45G/GADD45A -> MAP3K4
- MAP3K4 -> MAP2K3; MAP2K6 (phosphorylation)
- TAB2 --- TRAF6
- TAB2 -> MAP3K7
- ECSIT --- TRAF6
- TAOK2/TAOK1/TAOK3 -> MAP2K3; MAP2K6 (phosphorylation)
- PPM1B -| MAP3K7 (dephosphorylation)
- PPP5C -| MAP3K5 (dephosphorylation)
- MAP2K5 phosphorylates MAPK7
- MAPK7 phosphorylates NR4A1

## Genes
- DAXX (102264458): LOW QUALITY PROTEIN: death domain-associated protein 6 [K02308]
- RPS6KA6 (102264559): ribosomal protein S6 kinase alpha-6 [K04373; EC 2.7.11.1]
- PTPRR (102264620): receptor-type tyrosine-protein phosphatase R isoform X1 [K04458; EC 3.1.3.48]
- MAP3K6 (102264669): mitogen-activated protein kinase kinase kinase 6 isoform X1 [K04425; EC 2.7.11.25]
- FGFR3 (102264670): fibroblast growth factor receptor 3 isoform X1 [K05094; EC 2.7.10.1]
- RASGRP2 (102264750): RAS guanyl-releasing protein 2 isoform X3 [K12361]
- MAP3K7 (102264816): mitogen-activated protein kinase kinase kinase 7 isoform X1 [K04427; EC 2.7.11.25]
- NTRK1 (102264869): high affinity nerve growth factor receptor isoform X1 [K03176; EC 2.7.10.1]
- TGFA (102264981): protransforming growth factor alpha isoform X1 [K08774]
- DUSP2 (102265023): dual specificity protein phosphatase 2 [K04459; EC 3.1.3.16, 3.1.3.48]
- GNA12 (102265273): guanine nucleotide-binding protein subunit alpha-12 isoform X1 [K04346]
- RAP1B (102265384): ras-related protein Rap-1b [K07836]
- AKT3 (102265427): RAC-gamma serine/threonine-protein kinase isoform X1 [K04456; EC 2.7.11.1]
- CACNG7 (102265546): voltage-dependent calcium channel gamma-7 subunit [K04872]
- FGF8 (102265554): fibroblast growth factor 8 isoform X1 [K04358]
- TGFB3 (102265567): transforming growth factor beta-3 proprotein [K13377]
- CACNB3 (102265606): LOW QUALITY PROTEIN: voltage-dependent L-type calcium channel subunit beta-3 [K04864]
- ERBB4 (102265783): receptor tyrosine-protein kinase erbB-4 isoform X1 [K05085; EC 2.7.10.1]
- PRKCG (102265831): protein kinase C gamma type [K19663; EC 2.7.11.13]
- CACNB4 (102265990): voltage-dependent L-type calcium channel subunit beta-4 [K04865]
- RASA1 (102266032): ras GTPase-activating protein 1 isoform X1 [K04352]
- PDGFB (102266290): platelet-derived growth factor subunit B isoform X1 [K17386]
- CDC42 (102266310): cell division control protein 42 homolog [K04393]
- STMN1 (102266369): stathmin [K04381]
- RASGRP4 (102266520): RAS guanyl-releasing protein 4 [K12363]
- PPP3CA (102266749): protein phosphatase 3 catalytic subunit alpha isoform X1 [K04348; EC 3.1.3.16]
- CACNA1A (102266763): LOW QUALITY PROTEIN: voltage-dependent P/Q-type calcium channel subunit alpha-1A [K04344]
- DUSP1 (102266766): dual specificity protein phosphatase 1 [K21278; EC 3.1.3.16, 3.1.3.48]
- CACNA1B (102266839): voltage-dependent N-type calcium channel subunit alpha-1B isoform X1 [K04849]
- TAB1 (102266863): TGF-beta-activated kinase 1 and MAP3K7-binding protein 1 isoform X1 [K04403]
- MAPK9 (102266960): mitogen-activated protein kinase 9 isoform X1 [K04440; EC 2.7.11.24]
- CACNG8 (102266971): voltage-dependent calcium channel gamma-8 subunit [K04873]
- GADD45B (102266978): growth arrest and DNA damage-inducible protein GADD45 beta [K04402]
- TGFBR2 (102267018): TGF-beta receptor type-2 [K04388; EC 2.7.11.30]
- RASGRP3 (102267127): ras guanyl-releasing protein 3 [K12362]
- ANGPT1 (102267130): angiopoietin-1 [K05465]
- ATF4 (102267423): cyclic AMP-dependent transcription factor ATF-4 [K04374]
- MAP3K1 (102267592): mitogen-activated protein kinase kinase kinase 1 isoform X1 [K04416; EC 2.7.11.25]
- EFNA3 (102267601): ephrin-A3 isoform X1 [K05462]
- MAP2K3 (102267773): dual specificity mitogen-activated protein kinase kinase 3 [K04432; EC 2.7.12.2]
- FGFR1 (102267776): fibroblast growth factor receptor 1 isoform X1 [K04362; EC 2.7.10.1]
- FGFR4 (102267813): fibroblast growth factor receptor 4 isoform X1 [K05095; EC 2.7.10.1]
- HGF (102267837): hepatocyte growth factor isoform X1 [K05460]
- EFNA1 (102267874): ephrin-A1 [K05462]
- JUN (102267895): transcription factor Jun [K04448]
- ERBB2 (102267975): receptor tyrosine-protein kinase erbB-2 [K05083; EC 2.7.10.1]
- FLT4 (102267985): vascular endothelial growth factor receptor 3 [K05097; EC 2.7.10.1]
- MAP3K14 (102268339): mitogen-activated protein kinase kinase kinase 14 isoform X1 [K04466; EC 2.7.11.25]
- RELA (102268417): transcription factor p65 [K04735]
- CACNA2D1 (102268507): voltage-dependent calcium channel subunit alpha-2/delta-1 isoform X3 [K04858]
- LAMTOR3 (102268519): ragulator complex protein LAMTOR3 [K04370]
- TAOK2 (102268978): serine/threonine-protein kinase TAO2 isoform X2 [K04429; EC 2.7.11.1]
- NTRK2 (102269089): BDNF/NT-3 growth factors receptor isoform X1 [K04360; EC 2.7.10.1]
- PRKACB (102269124): cAMP-dependent protein kinase catalytic subunit beta isoform X1 [K04345; EC 2.7.11.11]
- NRAS (102269203): GTPase NRas [K07828]
- CACNA2D3 (102269496): voltage-dependent calcium channel subunit alpha-2/delta-3 [K04860]
- MKNK2 (102269500): MAP kinase-interacting serine/threonine-protein kinase 2 isoform X1 [K04372; EC 2.7.11.1]
- DUSP8 (102269548): dual specificity protein phosphatase 8 [K04459; EC 3.1.3.16, 3.1.3.48]
- EFNA4 (102269650): ephrin-A4 isoform X1 [K05462]
- FLT1 (102269660): vascular endothelial growth factor receptor 1 isoform X1 [K05096; EC 2.7.10.1]
- CSF1 (102269710): macrophage colony-stimulating factor 1 isoform X1 [K05453]
- 102269741: stathmin [K04381]
- GDNF (102269744): glial cell line-derived neurotrophic factor isoform X1 [K05452]
- NGFR (102269800): tumor necrosis factor receptor superfamily member 16 [K02583]
- EGFR (102269868): epidermal growth factor receptor isoform X1 [K04361; EC 2.7.10.1]
- STK3 (102270134): serine/threonine-protein kinase 3 isoform X1 [K04412]
- STK4 (102270413): serine/threonine-protein kinase 4 isoform X1 [K04411]
- CD14 (102270488): monocyte differentiation antigen CD14 isoform X1 [K04391]
- VEGFA (102270607): vascular endothelial growth factor A, long form [K05448]
- PDGFRB (102270608): platelet-derived growth factor receptor beta isoform X2 [K05089; EC 2.7.10.1]
- MAPT (102270620): microtubule-associated protein tau isoform X9 [K04380]
- FGFR2 (102270743): fibroblast growth factor receptor 2 isoform X1 [K05093; EC 2.7.10.1]
- FGF19 (102270828): fibroblast growth factor 19 [K22603]
- AREG (102270841): amphiregulin [K09782]
- MAPK13 (102271030): mitogen-activated protein kinase 13 isoform X1 [K04441; EC 2.7.11.24]
- IL1R1 (102271047): interleukin-1 receptor type 1 [K04386]
- FGF4 (102271113): fibroblast growth factor 4 [K04358]
- DUSP10 (102271186): dual specificity protein phosphatase 10 [K20216; EC 3.1.3.16, 3.1.3.48]
- PDGFA (102271219): platelet-derived growth factor subunit A isoform X1 [K04359]
- MAPK14 (102271320): mitogen-activated protein kinase 14 isoform X1 [K04441; EC 2.7.11.24]
- CACNA1E (102271361): voltage-dependent R-type calcium channel subunit alpha-1E [K04852]
- FGF3 (102271394): fibroblast growth factor 3 [K04358]
- MAP3K9 (102271481): mitogen-activated protein kinase kinase kinase 9 isoform X1 [K04417; EC 2.7.11.25]
- RPS6KA1 (102271527): ribosomal protein S6 kinase alpha-1 isoform X1 [K04373; EC 2.7.11.1]
- MAPK8IP1 (102271586): C-Jun-amino-terminal kinase-interacting protein 1 [K04434]
- MAP4K4 (102271611): mitogen-activated protein kinase kinase kinase kinase 4 isoform X1 [K04407; EC 2.7.11.1]
- HSPB1 (102271616): heat shock protein beta-1 [K04455]
- CACNA1D (102271623): voltage-dependent L-type calcium channel subunit alpha-1D isoform X5 [K04851]
- PLA2G4A (102271639): cytosolic phospholipase A2 [K16342; EC 3.1.1.4]
- MAP2K2 (102271710): dual specificity mitogen-activated protein kinase kinase 2 isoform X2 [K04369; EC 2.7.12.2]
- RASA2 (102271863): ras GTPase-activating protein 2 isoform X1 [K08053]
- FGF10 (102271993): fibroblast growth factor 10 [K04358]
- FGF6 (102272008): fibroblast growth factor 6 [K04358]
- IGF1 (102272009): insulin-like growth factor 1 isoform X3 [K05459]
- FLT3 (102272113): receptor-type tyrosine-protein kinase FLT3 isoform X1 [K05092; EC 2.7.10.1]
- TAOK1 (102272140): serine/threonine-protein kinase TAO1 isoform X1 [K04429; EC 2.7.11.1]
- CACNA1S (102272241): voltage-dependent L-type calcium channel subunit alpha-1S [K04857]
- PPP3R1 (102272271): calcineurin subunit B type 1 [K06268]
- CSF1R (102272280): macrophage colony-stimulating factor 1 receptor [K05090; EC 2.7.10.1]
- CACNA1I (102272298): LOW QUALITY PROTEIN: voltage-dependent T-type calcium channel subunit alpha-1I [K04856]
- MAPK3 (102272368): mitogen-activated protein kinase 3 [K04371; EC 2.7.11.24]
- TP53 (102272370): cellular tumor antigen p53 [K04451]
- MAPK10 (102272421): mitogen-activated protein kinase 10 [K04440; EC 2.7.11.24]
- ANGPT2 (102272495): angiopoietin-2 [K05466]
- EREG (102272535): proepiregulin isoform X1 [K09784]
- MAP2K7 (102272638): dual specificity mitogen-activated protein kinase kinase 7 isoform X1 [K04431; EC 2.7.12.2]
- RASGRP1 (102272711): RAS guanyl-releasing protein 1 isoform X1 [K04350]
- RASGRF2 (102272890): ras-specific guanine nucleotide-releasing factor 2 isoform X2 [K12326]
- MAPK8IP3 (102272897): C-Jun-amino-terminal kinase-interacting protein 3 isoform X1 [K04436]
- MAP4K2 (102272946): LOW QUALITY PROTEIN: mitogen-activated protein kinase kinase kinase kinase 2 [K04414; EC 2.7.11.1]
- MAP2K6 (102272962): dual specificity mitogen-activated protein kinase kinase 6 isoform X3 [K04433; EC 2.7.12.2]
- MAPK8IP2 (102272974): C-Jun-amino-terminal kinase-interacting protein 2 [K04435]
- KIT (102272986): mast/stem cell growth factor receptor Kit isoform X1 [K05091; EC 2.7.10.1]
- TRADD (102273045): tumor necrosis factor receptor type 1-associated DEATH domain protein [K03171]
- MAP3K2 (102273125): mitogen-activated protein kinase kinase kinase 2 [K04420; EC 2.7.11.25]
- RAC1 (102273253): ras-related C3 botulinum toxin substrate 1 isoform X1 [K04392]
- PDGFD (102273267): platelet-derived growth factor D isoform X1 [K05450]
- NTF3 (102273425): neurotrophin-3 isoform X1 [K04356]
- PGF (102273440): placenta growth factor isoform X2 [K16859]
- MAPKAPK5 (102273447): MAP kinase-activated protein kinase 5 isoform X1 [K04442; EC 2.7.11.1]
- FGF9 (102273668): fibroblast growth factor 9 [K04358]
- ERBB3 (102273820): receptor tyrosine-protein kinase erbB-3 [K05084; EC 2.7.10.1]
- HSPA6 (102273821): heat shock 70 kDa protein 6 [K03283]
- CACNG3 (102273826): voltage-dependent calcium channel gamma-3 subunit [K04868]
- HSPA8 (102273898): heat shock cognate 71 kDa protein [K03283]
- FAS (102273906): tumor necrosis factor receptor superfamily member 6 isoform X1 [K04390]
- NLK (102274050): serine/threonine-protein kinase NLK [K04468; EC 2.7.11.24]
- MAP3K21 (102274075): LOW QUALITY PROTEIN: mitogen-activated protein kinase kinase kinase 21 [K17534; EC 2.7.11.25]
- RPS6KA4 (102274085): ribosomal protein S6 kinase alpha-4 [K16510; EC 2.7.11.1]
- PRKCB (102274116): protein kinase C beta type isoform X1 [K19662; EC 2.7.11.13]
- MAP3K10 (102274152): mitogen-activated protein kinase kinase kinase 10 [K04418; EC 2.7.11.25]
- NFKB2 (102274246): nuclear factor NF-kappa-B p100 subunit isoform X1 [K04469]
- FGF23 (102274299): fibroblast growth factor 23 [K22428]
- MYC (102274304): LOW QUALITY PROTEIN: myc proto-oncogene protein [K04377]
- PDGFC (102274384): platelet-derived growth factor C isoform X1 [K05450]
- INS (102274400): insulin [K04526]
- NRTN (102274499): neurturin [K25414]
- MAPKAPK2 (102274647): MAP kinase-activated protein kinase 2 [K04443; EC 2.7.11.1]
- IGF2 (102274689): LOW QUALITY PROTEIN: insulin-like growth factor 2 [K13769]
- FGF20 (102274702): fibroblast growth factor 20 [K04358]
- ARRB2 (102274804): beta-arrestin-2 isoform X1 [K04439]
- FOS (102275053): protein c-Fos [K04379]
- DUSP7 (102275116): dual specificity protein phosphatase 7 [K04459; EC 3.1.3.16, 3.1.3.48]
- TRAF2 (102275265): TNF receptor-associated factor 2 [K03173; EC 2.3.2.27]
- MAP3K3 (102275307): mitogen-activated protein kinase kinase kinase 3 isoform X1 [K04421; EC 2.7.11.25]
- RAPGEF2 (102275520): rap guanine nucleotide exchange factor 2 isoform X20 [K08018]
- DUSP9 (102275574): dual specificity protein phosphatase 9 [K18498; EC 3.1.3.16, 3.1.3.48]
- DUSP3 (102275841): dual specificity protein phosphatase 3 [K17614; EC 3.1.3.16, 3.1.3.48]
- PPP3CB (102275863): serine/threonine-protein phosphatase 2B catalytic subunit beta isoform isoform X1 [K04348; EC 3.1.3.16]
- FGF22 (102275883): fibroblast growth factor 22 isoform X1 [K04358]
- VEGFD (102276010): vascular endothelial growth factor D isoform X1 [K05449]
- EFNA5 (102276040): ephrin-A5 isoform X1 [K05462]
- GADD45G (102276116): growth arrest and DNA damage-inducible protein GADD45 gamma [K04402]
- MRAS (102276240): ras-related protein M-Ras [K07831]
- MAP4K1 (102276438): LOW QUALITY PROTEIN: mitogen-activated protein kinase kinase kinase kinase 1 [K04408; EC 2.7.11.1]
- CACNG5 (102276480): voltage-dependent calcium channel gamma-5 subunit isoform X1 [K04870]
- DUSP4 (102276523): dual specificity protein phosphatase 4 [K04459; EC 3.1.3.16, 3.1.3.48]
- FLT3LG (102276588): fms-related tyrosine kinase 3 ligand isoform X1 [K05454]
- CDC25B (102276738): LOW QUALITY PROTEIN: M-phase inducer phosphatase 2 [K05866; EC 3.1.3.48]
- MAP3K5 (102276849): LOW QUALITY PROTEIN: mitogen-activated protein kinase kinase kinase 5 [K04426; EC 2.7.11.25]
- CACNA1H (102276868): voltage-dependent T-type calcium channel subunit alpha-1H isoform X1 [K04855]
- HRAS (102277011): GTPase HRas isoform X1 [K02833]
- CACNA2D4 (102277012): voltage-dependent calcium channel subunit alpha-2/delta-4 [K04861]
- 102277019: ras-related protein Rap-1b-like [K07836]
- CRKL (102277025): crk-like protein [K04438]
- RAC2 (102277352): ras-related C3 botulinum toxin substrate 2 isoform X1 [K07860]
- SOS2 (102277585): son of sevenless homolog 2 [K03099]
- CACNA1C (102277590): voltage-dependent L-type calcium channel subunit alpha-1C isoform X1 [K04850]
- PPP3R2 (102277736): calcineurin subunit B type 2 [K06268]
- IRAK1 (102277837): interleukin-1 receptor-associated kinase 1 isoform X1 [K04730; EC 2.7.11.1]
- TNF (102277911): tumor necrosis factor isoform X1 [K03156]
- NTF4 (102277958): neurotrophin-4 [K12457]
- MAPK8 (102277976): mitogen-activated protein kinase 8 isoform X1 [K04440; EC 2.7.11.24]
- PTPN5 (102277977): tyrosine-protein phosphatase non-receptor type 5 isoform X1 [K18018; EC 3.1.3.48]
- IGF1R (102278105): insulin-like growth factor 1 receptor [K05087; EC 2.7.10.1]
- RPS6KA3 (102278237): ribosomal protein S6 kinase alpha-3 isoform X1 [K04373; EC 2.7.11.1]
- PSPN (102278455): persephin [K25416]
- TAB2 (102278516): TGF-beta-activated kinase 1 and MAP3K7-binding protein 2 isoform X1 [K04404]
- MAPK7 (102278560): mitogen-activated protein kinase 7 isoform X1 [K04464; EC 2.7.11.24]
- 102278591: GTPase HRas [K02833]
- BRAF (102278631): serine/threonine-protein kinase B-raf isoform X1 [K04365; EC 2.7.11.1]
- 102278697: heat shock 70 kDa protein 1B [K03283]
- PRKCA (102278724): protein kinase C alpha type isoform X1 [K02677; EC 2.7.11.13]
- CRK (102278844): adapter molecule crk isoform X1 [K04438]
- MAP3K8 (102278856): mitogen-activated protein kinase kinase kinase 8 [K04415; EC 2.7.11.25]
- 102278977: heat shock 70 kDa protein 1B [K03283]
- CACNG1 (102278998): voltage-dependent calcium channel gamma-1 subunit isoform X1 [K04866]
- FGF16 (102279034): fibroblast growth factor 16 [K04358]
- MAP3K11 (102279268): mitogen-activated protein kinase kinase kinase 11 [K04419; EC 2.7.11.25]
- RRAS (102279307): ras-related protein R-Ras [K07829]
- DUSP16 (102279617): dual specificity protein phosphatase 16 [K04459; EC 3.1.3.16, 3.1.3.48]
- ELK4 (102279713): ETS domain-containing protein Elk-4 [K04376]
- BDNF (102279714): neurotrophic factor BDNF precursor form isoform X2 [K04355]
- MYD88 (102279944): myeloid differentiation primary response protein MyD88 isoform X1 [K04729]
- EPHA2 (102279964): ephrin type-A receptor 2 isoform X1 [K05103; EC 2.7.10.1]
- CACNA1G (102280279): voltage-dependent T-type calcium channel subunit alpha-1G isoform X1 [K04854]
- MAP2K1 (102280670): dual specificity mitogen-activated protein kinase kinase 1 isoform X1 [K04368; EC 2.7.12.2]
- VEGFC (102280941): vascular endothelial growth factor C [K05449]
- MAP3K12 (102281279): LOW QUALITY PROTEIN: mitogen-activated protein kinase kinase kinase 12 [K04423; EC 2.7.11.25]
- FGF5 (102281308): fibroblast growth factor 5 isoform X1 [K04358]
- IKBKB (102281443): inhibitor of nuclear factor kappa-B kinase subunit beta [K07209; EC 2.7.11.10]
- RASGRF1 (102281497): ras-specific guanine nucleotide-releasing factor 1 isoform X2 [K04349]
- FLNA (102281567): filamin-A isoform X1 [K04437]
- CACNG2 (102281578): voltage-dependent calcium channel gamma-2 subunit [K04867]
- PRKACA (102281757): LOW QUALITY PROTEIN: cAMP-dependent protein kinase catalytic subunit alpha [K04345; EC 2.7.11.11]
- CHUK (102281886): inhibitor of nuclear factor kappa-B kinase subunit alpha isoform X1 [K04467; EC 2.7.11.10]
- FASLG (102281889): tumor necrosis factor ligand superfamily member 6 [K04389]
- NFATC3 (102281905): nuclear factor of activated T-cells, cytoplasmic 3 isoform X1 [K17333]
- ANGPT4 (102281947): angiopoietin-4 [K05467]
- PLA2G4B (102282019): cytosolic phospholipase A2 beta isoform X1 [K16342; EC 3.1.1.4]
- FGF21 (102282265): fibroblast growth factor 21 [K22429]
- IL1A (102282330): interleukin-1 alpha [K04383]
- FGF17 (102282456): fibroblast growth factor 17 isoform X1 [K04358]
- PLA2G4E (102282579): cytosolic phospholipase A2 epsilon [K16342; EC 3.1.1.4]
- DUSP6 (102282587): dual specificity protein phosphatase 6 [K21946; EC 3.1.3.16, 3.1.3.48]
- TAOK3 (102282595): serine/threonine-protein kinase TAO3 isoform X1 [K04429; EC 2.7.11.1]
- PDGFRA (102282598): platelet-derived growth factor receptor alpha [K04363; EC 2.7.10.1]
- PAK2 (102282641): serine/threonine-protein kinase PAK 2 [K04410; EC 2.7.11.1]
- PLA2G4D (102282862): cytosolic phospholipase A2 delta [K16342; EC 3.1.1.4]
- IL1B (102282890): interleukin-1 beta [K04519]
- TEK (102283049): angiopoietin-1 receptor isoform X1 [K05121; EC 2.7.10.1]
- PLA2G4F (102283142): cytosolic phospholipase A2 zeta [K16342; EC 3.1.1.4]
- VEGFB (102283195): vascular endothelial growth factor B isoform X1 [K16858]
- AKT1 (102283212): RAC-alpha serine/threonine-protein kinase [K04456; EC 2.7.11.1]
- TGFB1 (102283357): transforming growth factor beta-1 proprotein isoform X2 [K13375]
- MAPKAPK3 (102283364): MAP kinase-activated protein kinase 3 isoform X1 [K04444; EC 2.7.11.1]
- TGFB2 (102283491): transforming growth factor beta-2 proprotein isoform X1 [K13376]
- SRF (102283497): serum response factor [K04378]
- RRAS2 (102283530): ras-related protein R-Ras2 isoform X1 [K07830]
- 102283542: stathmin 1 [K04381]
- MAP2K5 (102283668): dual specificity mitogen-activated protein kinase kinase 5 isoform X1 [K04463; EC 2.7.12.2]
- TGFBR1 (102283685): TGF-beta receptor type-1 isoform X1 [K04674; EC 2.7.11.30]
- RPS6KA5 (102283727): ribosomal protein S6 kinase alpha-5 isoform X1 [K04445; EC 2.7.11.1]
- ATF2 (102283891): cyclic AMP-dependent transcription factor ATF-2 isoform X1 [K04450]
- MAP3K4 (102283969): mitogen-activated protein kinase kinase kinase 4 isoform X1 [K04428; EC 2.7.11.25]
- IRAK4 (102284148): interleukin-1 receptor-associated kinase 4 isoform X1 [K04733; EC 2.7.11.1]
- ARRB1 (102284170): beta-arrestin-1 isoform X4 [K04439]
- KITLG (102284187): kit ligand isoform X1 [K05461]
- MKNK1 (102284499): MAP kinase-interacting serine/threonine-protein kinase 1 isoform X2 [K04372; EC 2.7.11.1]
- CACNA2D2 (102284671): voltage-dependent calcium channel subunit alpha-2/delta-2 isoform X1 [K04859]
- FGF2 (102284897): fibroblast growth factor 2 [K18497]
- RET (102284923): proto-oncogene tyrosine-protein kinase receptor Ret [K05126; EC 2.7.10.1]
- MAPK1 (102284931): mitogen-activated protein kinase 1 [K04371; EC 2.7.11.24]
- CACNB2 (102284956): voltage-dependent L-type calcium channel subunit beta-2 isoform X1 [K04863]
- PPP5C (102284968): serine/threonine-protein phosphatase 5 [K04460; EC 3.1.3.16]
- ARAF (102285079): serine/threonine-protein kinase A-Raf isoform X2 [K08845; EC 2.7.11.1]
- PPM1A (102285226): protein phosphatase 1A [K04457; EC 3.1.3.16]
- INSR (102285317): insulin receptor isoform X1 [K04527; EC 2.7.10.1]
- NFATC1 (102285474): nuclear factor of activated T-cells, cytoplasmic 1 isoform X1 [K04446]
- PTPN7 (102285544): tyrosine-protein phosphatase non-receptor type 7 [K18019; EC 3.1.3.48]
- PAK1 (102285596): serine/threonine-protein kinase PAK 1 [K04409; EC 2.7.11.1]
- IL1RAP (102285629): interleukin-1 receptor accessory protein isoform X2 [K04723]
- MET (102285634): hepatocyte growth factor receptor isoform X1 [K05099; EC 2.7.10.1]
- MAP3K13 (102285655): mitogen-activated protein kinase kinase kinase 13 isoform X1 [K04422; EC 2.7.11.25]
- PPM1B (102285746): protein phosphatase 1B isoform X1 [K04461; EC 3.1.3.16]
- MAPK12 (102285848): LOW QUALITY PROTEIN: mitogen-activated protein kinase 12 [K04441; EC 2.7.11.24]
- TNFRSF1A (102285873): tumor necrosis factor receptor superfamily member 1A [K03158]
- TRAF6 (102285891): TNF receptor-associated factor 6 [K03175; EC 2.3.2.27]
- EGF (102285914): LOW QUALITY PROTEIN: pro-epidermal growth factor [K04357]
- HSPA1L (102285944): heat shock 70 kDa protein 1-like isoform X2 [K03283]
- FGF7 (102286083): fibroblast growth factor 7 [K04358]
- ELK1 (102286114): ETS domain-containing protein Elk-1 isoform X1 [K04375]
- RAP1A (102286224): ras-related protein Rap-1A [K04353]
- GRB2 (102286241): growth factor receptor-bound protein 2 [K04364]
- MEF2C (102286323): myocyte-specific enhancer factor 2C isoform X1 [K04454]
- RELB (102286396): transcription factor RelB isoform X1 [K09253]
- KRAS (102286500): GTPase KRas isoform X1 [K07827]
- PPP3CC (102286752): serine/threonine-protein phosphatase 2B catalytic subunit gamma isoform isoform X2 [K04348; EC 3.1.3.16]
- CACNA1F (102286805): voltage-dependent L-type calcium channel subunit alpha-1F isoform X1 [K04853]
- SOS1 (102286943): son of sevenless homolog 1 isoform X1 [K03099]
- NFKB1 (102286969): nuclear factor NF-kappa-B p105 subunit isoform X1 [K02580]
- RAC3 (102286986): ras-related C3 botulinum toxin substrate 3 isoform X1 [K07861]
- ECSIT (102287207): evolutionarily conserved signaling intermediate in Toll pathway, mitochondrial [K04405]
- FGF18 (102287270): fibroblast growth factor 18 [K04358]
- MAP2K4 (102287278): dual specificity mitogen-activated protein kinase kinase 4 isoform X1 [K04430; EC 2.7.12.2]
- CASP3 (102287348): caspase-3 [K02187; EC 3.4.22.56]
- FGF1 (102287352): fibroblast growth factor 1 isoform X1 [K18496]
- GNG12 (102287427): guanine nucleotide-binding protein G(I)/G(S)/G(O) subunit gamma-12 [K04347]
- NGF (102287477): LOW QUALITY PROTEIN: beta-nerve growth factor [K02582]
- MAP4K3 (102287518): mitogen-activated protein kinase kinase kinase kinase 3 isoform X1 [K04406; EC 2.7.11.1]
- RPS6KA2 (102287576): ribosomal protein S6 kinase alpha-2 isoform X1 [K04373; EC 2.7.11.1]
- CACNB1 (102287719): voltage-dependent L-type calcium channel subunit beta-1 isoform X1 [K04862]
- DUSP5 (102287805): dual specificity protein phosphatase 5 [K04459; EC 3.1.3.16, 3.1.3.48]
- IKBKG (102287968): NF-kappa-B essential modulator isoform X1 [K07210]
- GADD45A (102288000): growth arrest and DNA damage-inducible protein GADD45 alpha [K04402]
- KDR (102288007): vascular endothelial growth factor receptor 2 [K05098; EC 2.7.10.1]
- MAP3K20 (102288137): mitogen-activated protein kinase kinase kinase 20 isoform X1 [K04424; EC 2.7.11.25]
- NR4A1 (102288141): nuclear receptor subfamily 4immunitygroup A member 1 [K04465]
- RAF1 (102288216): RAF proto-oncogene serine/threonine-protein kinase isoform X1 [K04366; EC 2.7.11.1]
- MAX (102288254): protein max isoform X1 [K04453]
- NF1 (102288284): neurofibromin isoform X1 [K08052]
- MECOM (102288339): histone-lysine N-methyltransferase MECOM isoform X2 [K04462; EC 2.1.1.367]
- CACNG4 (106700998): voltage-dependent calcium channel gamma-4 subunit [K04869]
- MAPK11 (106701244): mitogen-activated protein kinase 11 isoform X1 [K04441; EC 2.7.11.24]
- DDIT3 (138983909): DNA damage-inducible transcript 3 protein [K04452]
- ARTN (138987258): artemin isoform X1 [K25415]
- JUND (138988490): LOW QUALITY PROTEIN: transcription factor JunD [K04449]
- 138991483: Ras-related protein Rap-1B [K07836]
- CACNG6 (138991725): voltage-dependent calcium channel gamma-6 subunit isoform X1 [K04871]

## Compounds on the reference map, across all species
Calcium cation; Diacylglycerol; Lipopolysaccharide; 3',5'-Cyclic AMP; D-myo-Inositol 1,4,5-trisphosphate

## Diseases
- Short-rib thoracic dysplasia (H02157)

## Related pathways
- Phosphatidylinositol signaling system; Cell cycle; p53 signaling pathway; Apoptosis; Wnt signaling pathway; TNF signaling pathway
